One subsystem of EMBL GEMs Deinococcus gobiensis I 0, a genome-scale metabolic model of Deinococcus gobiensis I 0: 6 reactions and 5 genes.
The model file names no subsystems; reactions are grouped by the subsystem or pathway that their identifiers have in BiGG, VMH, KEGG or MetaCyc, so a group may be only a fragment of its pathway.

1. DCTP deaminase, EC 3.5.4.13
   CTP + H+ + H2O → Ammonium + UTP  (cytosol)
   Genes: WP_014685691.1

2. Pyrimidine-nucleoside phosphorylase (cytosine), EC 2.4.2.2
   Cytosine + Alpha-D-Ribose 1-phosphate → Cytidine + Phosphate  (cytosol)
   Genes: WP_043800485.1

3. ITP:cytidine 5'-phosphotransferase, EC 2.7.1.48
   Cytidine + ITP → CMP + H+ + IDP  (cytosol)
   Genes: WP_083847302.1

4. Pyruvate kinase(5), EC 2.7.1.40
   H+ + IDP + Phosphoenolpyruvate → ITP + Pyruvate  (cytosol)
   Genes: WP_014683414.1

5. Uridine kinase (ITP:Uridine), EC 2.7.1.48
   ITP + Uridine → H+ + IDP + UMP  (cytosol)
   Genes: WP_083847302.1

6. Thymidylate synthase (FAD dependent), EC 2.1.1.148
   DUMP + H+ + 5,10-Methylenetetrahydrofolate + NADPH → DTMP + NADP+ + 5,6,7,8-Tetrahydrofolate  (cytosol)
   Genes: WP_014685826.1

Subsystem: Pyrimidine metabolism